One subsystem of EMBL GEMs Pandoraea pnomenusa DSM 16536, a genome-scale metabolic model of Pandoraea pnomenusa DSM 16536: 41 reactions and 32 genes.
The model file names no subsystems; reactions are grouped by the subsystem or pathway that their identifiers have in BiGG, VMH, KEGG or MetaCyc, so a group may be only a fragment of its pathway.

1. 3-deoxy -D-manno-octulosonic -acid 8-phosphate synthase, EC 2.5.1.55
   D-Arabinose 5-phosphate + H2O + Phosphoenolpyruvate => 3-Deoxy-D-manno-octulosonate 8-phosphate + Phosphate  (cytosol)
   Genes: kdsA

2. 3-deoxy-manno-octulosonate-8-phosphatase, EC 3.1.3.45
   H2O + 3-Deoxy-D-manno-octulosonate 8-phosphate => 3-Deoxy-D-manno-2-octulosonate + Phosphate  (cytosol)
   Genes: WP_023597757.1

3. 3-deoxy-manno-octulosonate cytidylyltransferase, EC 2.7.7.38
   CTP + 3-Deoxy-D-manno-2-octulosonate => CMP-3-deoxy-D-manno-octulosonate + Diphosphate  (cytosol)
   Genes: kdsB

4. 3-deoxy-D-manno-octulosonic acid transferase, EC 2.4.99.12
   CMP-3-deoxy-D-manno-octulosonate + 2,3,2'3'-Tetrakis(beta-hydroxymyristoyl)-D-glucosaminyl-1,6-beta-D-glucosamine 1,4'-bisphosphate => CMP + H+ + KDO-lipid IV(A)  (cytosol)
   Genes: waaA

5. 3-deoxy-D-manno-octulosonic acid transferase, EC 2.4.99.13
   CMP-3-deoxy-D-manno-octulosonate + KDO-lipid IV(A) => CMP + H+ + KDO(2)-lipid IV(A)  (cytosol)
   Genes: waaA

6. Endotoxin Synthesis (lauroyl transferase), EC 2.3.1.241
   Dodecanoyl-ACP (n-C12:0ACP) + KDO(2)-lipid IV(A) => Acyl carrier protein + KDO(2)-lipid IV(A) with laurate  (cytosol)
   Genes: X636_RS00975

7. UDP-N-acetylglucosamine acyltransferase, EC 2.3.1.129
   (R)-3-Hydroxytetradecanoyl-[acyl-carrier protein] + UDP-N-acetyl-D-glucosamine <=> Acyl carrier protein + UDP-3-O-(3-hydroxytetradecanoyl)-N-acetylglucosamine  (cytosol)
   Genes: lpxA or (acpP and lpxA)

8. UDP-3-O-acetylglucosamine deacetylase, EC 3.5.1.108
   H2O + UDP-3-O-(3-hydroxytetradecanoyl)-N-acetylglucosamine => Acetate + UDP-3-O-(3-hydroxytetradecanoyl)-D-glucosamine  (cytosol)
   Genes: lpxC

9. UDP-3-O-(3-hydroxymyristoyl)glucosamine acyltransferase, EC 2.3.1.191
   (R)-3-Hydroxytetradecanoyl-[acyl-carrier protein] + UDP-3-O-(3-hydroxytetradecanoyl)-D-glucosamine => Acyl carrier protein + H+ + UDP-2,3-bis(3-hydroxytetradecanoyl)glucosamine  (cytosol)
   Genes: WP_025249255.1

10. Lipid A disaccaride synthase, EC 2.4.1.182
   2,3-Bis(3-hydroxytetradecanoyl)-beta-D-glucosaminyl 1-phosphate + UDP-2,3-bis(3-hydroxytetradecanoyl)glucosamine => H+ + Lipid A Disaccharide + UDP  (cytosol)
   Genes: WP_038617333.1

11. Tetraacyldisaccharide 4'kinase, EC 2.7.1.130
   ATP + Lipid A Disaccharide => ADP + H+ + 2,3,2'3'-Tetrakis(beta-hydroxymyristoyl)-D-glucosaminyl-1,6-beta-D-glucosamine 1,4'-bisphosphate  (cytosol)
   Genes: WP_081326820.1

12. UDP-sugar hydrolase, EC 3.6.1.54
   H2O + UDP-2,3-bis(3-hydroxytetradecanoyl)glucosamine => 2 H+ + 2,3-Bis(3-hydroxytetradecanoyl)-beta-D-glucosaminyl 1-phosphate + UMP  (cytosol)
   Genes: X636_RS09315 or X636_RS14560

13. Endotoxin Synthesis (myristoyl transferase), EC 2.3.1.243
   KDO(2)-lipid IV(A) with laurate + Myristoyl-ACP (n-C14:0ACP) => Acyl carrier protein + KDO(2)-lipid (A)  (cytosol)

14. Heptosyltransferase I (LPS core synthesis), EC 2.4
   ADP-L-glycero-D-manno-heptose + KDO(2)-lipid (A) => ADP + H+ + Heptosyl-kdo2-lipidA  (cytosol)
   Genes: WP_081256052.1

15. Heptosyltransferase II (LPS core synthesis), EC 2
   ADP-L-glycero-D-manno-heptose + Heptosyl-kdo2-lipidA => ADP + H+ + Heptosyl-heptosyl-kdo2-lipidA  (cytosol)
   Genes: waaF

16. Glucosyltransferase (LPS core synthesis) (glucosyl-(1->4Hep1)-heptosyl-(1->3)-heptosyl-(1->5)-kdo2-lipidA)
   Heptosyl-heptosyl-kdo2-lipidA + UDPglucose => H+ + UDP + Glucosyl-heptosyl-heptosyl-kdo2-lipidA  (cytosol)
   Genes: WP_023872068.1

17. Heptosyltransferase (LPS core synthesis) (heptosyl-(1->3Hep2)-glucosyl-(1->4Hep1)-heptosyl-(1->3)-heptosyl-(1->5)-kdo2-lipidA)
   ADP-L-glycero-D-manno-heptose + Glucosyl-heptosyl-heptosyl-kdo2-lipidA => ADP + H+ + Heptosyl-glucosyl-heptosyl-heptosyl-kdo2-lipidA  (cytosol)

18. Geobacter metallireucens modelified lipid A transport via ABC system (periplasm)
   ATP [cytosol] + H2O [cytosol] + Heptosyl-glucosyl-heptosyl-heptosyl-kdo2-lipidA [cytosol] => ADP [cytosol] + H+ [cytosol] + Phosphate [cytosol] + Heptosyl-glucosyl-heptosyl-heptosyl-kdo2-lipidA [periplasm]
   Genes: WP_038617746.1

19. 4-amino-4-deoxy-L-arabinotransferase (LPS lipid A modification, periplasmic face of membrane))
   Undecaprenyl phosphate-4-amino-4-deoxy-L-arabinose + Heptosyl-glucosyl-heptosyl-heptosyl-kdo2-lipidA => Undecaprenyl phosphate + 4-Amino-4-deoxy-L-arabinose modified core oligosaccharide lipid A (G. metallireducens, variant 1)  (periplasm)
   Genes: WP_038620941.1

20. G. metallireducens core lipid A transport via ABC system (periplasm to extracellular)
   ATP [cytosol] + H2O [cytosol] + 4-Amino-4-deoxy-L-arabinose modified core oligosaccharide lipid A (G. metallireducens, variant 1) [periplasm] => ADP [cytosol] + H+ [cytosol] + Phosphate [cytosol] + 4-Amino-4-deoxy-L-arabinose modified core oligosaccharide lipid A (G. metallireducens, variant 1) [extracellular space]

21. Undecaprenyl phosphate transport (cytoplasm to periplasm)
   Undecaprenyl phosphate [periplasm] => Undecaprenyl phosphate [cytosol]

22. Galactosyltransferase LPS O antigen biosynthesis
   Undecaprenyl phosphate + UDPgalactose => UMP + Undecaprenyl-diphosphate-galactose  (cytosol)

23. Rhamnosyl transferase LPS O antigen biosynthesis
   DTDP-L-rhamnose + Undecaprenyl-diphosphate-galactose => DTDP + H+ + Undecaprenyl-diphosphate-galactose-rhamnose  (cytosol)

24. Mannosyl transferase LPS O antigen biosynthesis
   GDP-D-mannose + Undecaprenyl-diphosphate-galactose-rhamnose => GDP + H+ + Undecaprenyl-diphosphate-galactose-rhamnose-mannose  (cytosol)

25. Abequosyl transferase LPS O antigen biosynthesis
   Undecaprenyl-diphosphate-galactose-rhamnose-mannose + CDP-abequose => CDP + H+ + Undecaprenyl diphosphate galactose-rhamnose-mannose-abequose  (cytosol)

26. Undecaprenyl phosphate-L-Ara4FN transferase
   Undecaprenyl phosphate + Uridine 5''-diphospho-{beta}-4-deoxy-4-formamido-L-arabinose => Undecaprenyl phosphate-4-amino-4-formyl-L-arabinose + UDP  (cytosol)
   Genes: WP_025248975.1 or WP_025249275.1

27. Undecaprenyl phosphate-L-Ara4FN formylase
   H2O + Undecaprenyl phosphate-4-amino-4-formyl-L-arabinose => Formate + Undecaprenyl phosphate-4-amino-4-deoxy-L-arabinose  (cytosol)
   Genes: X636_RS10765

28. Transport (cytoplasm to periplasm)
   Undecaprenyl phosphate-4-amino-4-deoxy-L-arabinose [cytosol] => Undecaprenyl phosphate-4-amino-4-deoxy-L-arabinose [periplasm]

29. Lipid A transport via ABC system (periplasm)
   ATP [cytosol] + H2O [cytosol] + KDO(2)-lipid (A) [cytosol] => ADP [cytosol] + H+ [cytosol] + Phosphate [cytosol] + KDO(2)-lipid (A) [periplasm]
   Genes: WP_038617746.1 or WP_038618485.1

30. Phosphoethanolamine transferase (c-C16:1)
   KDO(2)-lipid (A) + Phosphatidylethanolamine (dihexadec-9enoyl, n-C16:1) => 1,2-Diacyl-sn-glycerol (dihexadec-9-enoyl, n-C16:1) + Phosphoethanolamine KDO(2)-lipid (A)  (periplasm)
   Genes: WP_081327012.1

31. Phosphoethanolamine lipid A transport via vector (periplasm to extracellular)
   Phosphoethanolamine KDO(2)-lipid (A) [periplasm] => Phosphoethanolamine KDO(2)-lipid (A) [extracellular space]

32. Core oligosaccharide lipid A:hexadecanoate transferase (n-C16:0) (extracellular membrane)
   Core oligosaccharide lipid A + H+ + Hexadecanoate (n-C16:0) => H2O + Hepta-acylated core oligosaccharide lipid A (E. coli)  (extracellular space)
   Genes: pagP

33. Lipid A:hexadecanoate transferase (n-C16:0) (extracellular membrane)
   H+ + Hexadecanoate (n-C16:0) + KDO(2)-lipid (A) => H2O + Hepta-acylated KDO(2)-lipid (A)  (extracellular space)
   Genes: pagP

34. Sedoheptulose 7-phosphate isomerase, EC 5.3.1.28
   Sedoheptulose 7-phosphate => D-Glycero-D-manno-heptose 7-phosphate  (cytosol)
   Genes: X636_RS23420 or WP_038622064.1

35. D-glycero-D-manno-heptose 7-phosphate kinase
   ATP + D-Glycero-D-manno-heptose 7-phosphate => ADP + D-Glycero-D-manno-heptose 1,7-bisphosphate + H+  (cytosol)
   Genes: rfaE1 or WP_038619590.1

36. D-glycero-D-manno-heptose 1,7-bisphosphate phosphatase
   D-Glycero-D-manno-heptose 1,7-bisphosphate + H2O => D-Glycero-D-manno-heptose 1-phosphate + Phosphate  (cytosol)

37. D-glycero-D-manno-hepose 1-phosphate adenyltransferase, EC 2.7.7.70
   ATP + D-Glycero-D-manno-heptose 1-phosphate + H+ => ADP-D-glycero-D-manno-heptose + Diphosphate  (cytosol)
   Genes: rfaE1 or WP_038619590.1

38. ADP-D-glycero-D-manno-heptose epimerase, EC 5.1.3.20
   ADP-D-glycero-D-manno-heptose => ADP-L-glycero-D-manno-heptose  (cytosol)
   Genes: rfaD

39. UDP-glucuronate C-4'' decarboxylase, EC 1.1.1.305
   NAD+ + UDP-D-glucuronate => CO2 + NADH + UDP-4-keto-pyranose  (cytosol)
   Genes: X636_RS10770

40. UDP-4''-ketopentose:UDP-4-amino-4-deoxy-L-arabinose aminotransferase, EC 2.6.1.87
   L-Glutamate + UDP-4-keto-pyranose <=> 2-Oxoglutarate + Uridine 5''-diphospho-{beta}-4-deoxy-4-amino-L-arabinose  (cytosol)
   Genes: X636_RS10785

41. UDP-L-Ara4N formyltransferase, EC 2.1.2.13
   10-Formyltetrahydrofolate + Uridine 5''-diphospho-{beta}-4-deoxy-4-amino-L-arabinose => H+ + 5,6,7,8-Tetrahydrofolate + Uridine 5''-diphospho-{beta}-4-deoxy-4-formamido-L-arabinose  (cytosol)
   Genes: X636_RS10775

Genes: rfaD, X636_RS00975, WP_023872068.1, WP_038617746.1, rfaE1, WP_038619590.1, WP_081256052.1, waaF, kdsB, WP_023597757.1, kdsA, WP_038620941.1, WP_038618485.1, pagP, WP_038617333.1, waaA, WP_081327012.1, X636_RS23420, WP_038622064.1, WP_081326820.1, WP_025249255.1, lpxA, acpP, X636_RS10770, X636_RS10785, lpxC, X636_RS10775, X636_RS10765, WP_025248975.1, WP_025249275.1, X636_RS09315, X636_RS14560

Subsystem: Lipopolysaccharide Biosynthesis / Recycling